Prostaglandin biosynthesis in Plasmopara halstedii

Class: Lipid metabolism. Proteins placed by automatic annotation (unreviewed entries).

Member: prostaglandin-E synthase (EC 5.3.99.3). Genes: A0A0P1B1B5
  prostaglandin H2 = prostaglandin E2 [RHEA:12893]
  prostaglandin H2 = (12S)-hydroxy-(5Z,8E,10E)-heptadecatrienoate + malonaldehyde [RHEA:48644]
